Pathway: Methane metabolism - Paenibacillus pabuli
KEGG pathway ppab00680
Organism: Paenibacillus pabuli (Prokaryotes > Bacteria > Bacilli > Paenibacillus)
Genes are placed on KEGG's reference pathway by orthology. The organism may not use every step.
Class: Metabolism > Energy metabolism

Methane is metabolized principally by methanotrophs and methanogens in the global carbon cycle. Methanotrophs consume methane as the only source of carbon, while methanogens produce methane as a metabolic byproduct. Methylotrophs, which are microorganisms that can obtain energy for growth by oxidizing one-carbon compounds, such as methanol and methane, are situated between methanotrophs and methanogens. Methanogens can obtain energy for growth by converting a limited number of substrates to methane under anaerobic conditions. Three types of methanogenic pathways are known: CO2 to methane, methanol to methane, and acetate to methane. Methanogens use 2-mercaptoethanesulfonate (CoM; coenzyme M) as the terminal methyl carrier in methanogenesis and have four enzymes for CoM biosynthesis. Coenzyme B-Coenzyme M heterodisulfide reductase (Hdr), requiring for the final reaction steps of methanogenic pathway, is divided into two types: cytoplasmic HdrABC in most methanogens and membrane-bound HdrED in Methanosarcina species. In methanotrophs and methyltrophs methane is oxidized to form formaldehyde, which is at the diverging point for further oxidation to CO2 for energy source and assimilation for biosynthesis. There are three pathways that convert formaldehyde to C2 or C3 compounds: serine pathway, ribulose monophosphate pathway, and xylulose monophosphate pathway. The first two pathways are found in prokaryotes and the third is found in yeast. As a special case of methylotrophs, various amines can be used as carbon sources in trimethylamine metabolism.

Formaldehyde assimilation, ribulose monophosphate pathway (module M00345, complete in this genome):
(1) D-Ribulose 5-phosphate + Formaldehyde <=> D-arabino-Hex-3-ulose 6-phosphate (R05338, EC 4.1.2.43). Catalysed by 3-hexulose-6-phosphate synthase: hxlA (KET34_13885).
(2) D-arabino-Hex-3-ulose 6-phosphate <=> D-Fructose 6-phosphate (R05339, EC 5.3.1.27). Catalysed by 6-phospho-3-hexuloisomerase: hxlB (KET34_13890).
(3) D-Fructose 6-phosphate => D-Fructose 1,6-bisphosphate. ATP + D-Fructose 6-phosphate <=> ADP + D-Fructose 1,6-bisphosphate (R00756, EC 2.7.1.11). Catalysed by 6-phosphofructokinase 1: pfkA (KET34_11525).
(4) D-Fructose 1,6-bisphosphate <=> D-Glyceraldehyde 3-phosphate. D-Fructose 1,6-bisphosphate <=> Glycerone phosphate + D-Glyceraldehyde 3-phosphate (R01068, EC 4.1.2.13). Catalysed by fructose-bisphosphate aldolase, class II: fba (KET34_00600), KET34_02430, KET34_32690.

Serine biosynthesis, glycerate-3P => serine (module M00020, complete in this genome):
(1) 3-Phospho-D-glycerate => 3-Phosphonooxypyruvate. 3-Phospho-D-glycerate + NAD+ <=> 3-Phosphonooxypyruvate + NADH + H+ (R01513, EC 1.1.1.95). Catalysed by D-3-phosphoglycerate dehydrogenase / 2-oxoglutarate reductase: serA (KET34_22340).
(2) 3-Phosphonooxypyruvate => O-Phospho-L-serine. O-Phospho-L-serine + 2-Oxoglutarate <=> 3-Phosphonooxypyruvate + L-Glutamate (R04173, EC 2.6.1.52). Catalysed by phosphoserine aminotransferase: serC (KET34_09790).
(3) O-Phospho-L-serine => L-Serine. O-Phospho-L-serine + H2O <=> L-Serine + Orthophosphate (R00582, EC 3.1.3.3). Catalysed by phosphoserine phosphatase: KET34_07835; phosphoserine phosphatase: KET34_21110.

Further reactions:
* Glycine => L-Serine. 5,10-Methylenetetrahydrofolate + Glycine + H2O <=> Tetrahydrofolate + L-Serine (R00945, EC 2.1.2.1). Catalysed by glycine hydroxymethyltransferase: KET34_31410.
* 2-Phospho-D-glycerate <=> Phosphoenolpyruvate. 2-Phospho-D-glycerate <=> Phosphoenolpyruvate + H2O (R00658, EC 4.2.1.11). Catalysed by enolase 1/2/3: eno (KET34_00930).
* Phosphoenolpyruvate => Oxaloacetate. Orthophosphate + Oxaloacetate <=> H2O + Phosphoenolpyruvate + CO2 (R00345, EC 4.1.1.31). Catalysed by phosphoenolpyruvate carboxylase: ppc (KET34_30380).
* Oxaloacetate => (S)-Malate. (S)-Malate + NAD+ <=> Oxaloacetate + NADH + H+ (R00342, EC 1.1.1.37). Catalysed by malate dehydrogenase: mdh (KET34_10515).
* Acetate <=> Acetyl phosphate. ATP + Acetate <=> ADP + Acetyl phosphate (R00315, EC 2.7.2.1). Catalysed by acetate kinase: KET34_21930.
* Acetate <=> Acetyl-CoA. ATP + Acetate + CoA <=> AMP + Diphosphate + Acetyl-CoA (R00235, EC 6.2.1.1). Catalysed by acetyl-CoA synthetase: acsA (KET34_23635), KET34_14680.
* (2R)-O-Phospho-3-sulfolactate => (2R)-3-Sulfolactate. (2R)-O-Phospho-3-sulfolactate + H2O <=> (2R)-3-Sulfolactate + Orthophosphate (R05789, EC 3.1.3.71). Catalysed by 2-phosphosulfolactate phosphatase: KET34_22950.
* (2R)-3-Sulfolactate => 3-Sulfopyruvate. (2R)-3-Sulfolactate + NAD+ <=> 3-Sulfopyruvate + NADH + H+ (R07136, EC 1.1.1.37). Catalysed by malate dehydrogenase: mdh.
* D-Fructose 1,6-bisphosphate => D-Fructose 6-phosphate. D-Fructose 1,6-bisphosphate + H2O <=> D-Fructose 6-phosphate + Orthophosphate (R00762, EC 3.1.3.11). Catalysed by fructose-1,6-bisphosphatase II: glpX (KET34_16985); fructose-1,6-bisphosphatase III: KET34_18970.
* L-Serine => 5,10-Methylenetetrahydromethanopterin. L-Serine + 5,6,7,8-Tetrahydromethanopterin <=> 5,10-Methylenetetrahydromethanopterin + Glycine + H2O (R09099, EC 2.1.2.1). Catalysed by glycine hydroxymethyltransferase: KET34_31410.
* 2-Phospho-D-glycerate <=> 3-Phospho-D-glycerate (R01518, EC 5.4.2.11, 5.4.2.12). Catalysed by 2,3-bisphosphoglycerate-dependent phosphoglycerate mutase: gpmA (KET34_29960), KET34_09270, KET34_13385, KET34_14080; 2,3-bisphosphoglycerate-independent phosphoglycerate mutase: gpmI (KET34_00925); 2,3-bisphosphoglycerate-dependent phosphoglycerate mutase: KET34_05665, KET34_17605, KET34_18545, KET34_02375.
* S-(Hydroxymethyl)glutathione => S-Formylglutathione. S-(Hydroxymethyl)glutathione + NAD+ <=> S-Formylglutathione + NADH + H+ (R06983, EC 1.1.1.284). Catalysed by S-(hydroxymethyl)glutathione dehydrogenase / alcohol dehydrogenase: KET34_18525.

Compounds on the reference map, across all species:
CO2; Pyruvate; Acetyl-CoA; Acetate; Oxaloacetate; Glycine; Glyoxylate; Formate; L-Serine; Formaldehyde; Phosphoenolpyruvate; L-Tyrosine; D-Fructose 6-phosphate; Tetrahydrofolate; Glycerone phosphate; D-Glyceraldehyde 3-phosphate; Methanol; 5,10-Methylenetetrahydrofolate; (S)-Malate; Hydroxypyruvate; Glycerone; 3-Phospho-D-glycerate; D-Ribulose 5-phosphate; Methylamine; Acetyl phosphate; D-Xylulose 5-phosphate; CO; D-Glycerate; 2-Oxoadipate; D-Fructose 1,6-bisphosphate; Tyramine; Dimethylamine; Trimethylamine; Sulfoacetaldehyde; 2-Phospho-D-glycerate; Methanofuran; Coenzyme F420; Formylmethanofuran; O-Phospho-L-serine; S-Formylglutathione; N-Methyl-L-glutamate; Reduced coenzyme F420; Trimethylamine N-oxide; 5,6,7,8-Tetrahydromethanopterin; 5-Formyl-5,6,7,8-tetrahydromethanopterin; Methane; 3-Phosphonooxypyruvate; Coenzyme M; 2-(Methylthio)ethanesulfonate; 5,10-Methenyltetrahydromethanopterin; L-Malyl-CoA; 5,10-Methylenetetrahydromethanopterin; 5-Methyl-5,6,7,8-tetrahydromethanopterin; Coenzyme B; 5-Amino-6-(1-D-ribitylamino)uracil; Coenzyme M 7-mercaptoheptanoylthreonine-phosphate heterodisulfide; 3-Sulfopyruvate; D-arabino-Hex-3-ulose 6-phosphate; (2R)-O-Phospho-3-sulfolactate; (2R)-3-Sulfolactate; S-(Hydroxymethyl)glutathione; (R)-(Homo)2-citrate; 2-Oxopimelate; 2-Oxosuberate; 7-Oxoheptanoic acid; 7-Mercaptoheptanoic acid; 7-Mercaptoheptanoylthreonine; (-)-threo-Iso(homo)2-citrate; (R)-(Homo)3-citrate; (-)-threo-Iso(homo)3-citrate; 5-Methyl-H4SPT; Tetrahydrosarcinapterin; Coenzyme F420-3; Coenzyme F420-1; Coenzyme F420-0; 7,8-Didemethyl-8-hydroxy-5-deazariboflavin; (2S)-Lactyl-2-diphospho-5'-guanosine; (2S)-2-Phospholactate; cis-(Homo)2-aconitate; cis-(Homo)3-aconitate; gamma-Glutamyltyramine; (5-Formylfuran-3-yl)methyl phosphate; [5-(Aminomethyl)furan-3-yl]methyl phosphate; [5-(Aminomethyl)furan-3-yl]methyl diphosphate; (4-{4-[2-(gamma-L-Glutamylamino)ethyl]phenoxymethyl}furan-2-yl)methanamine; 5-Amino-5-(4-hydroxybenzyl)-6-(D-ribitylimino)-5,6-dihydrouracil; Dehydro coenzyme F420-0; Enolpyruvoyl-2-diphospho-5'-guanosine

Modules complete in this genome:
* Serine biosynthesis, glycerate-3P => serine (M00020)
* Formaldehyde assimilation, ribulose monophosphate pathway (M00345)

Related pathways:
* Glycolysis / Gluconeogenesis; Pentose phosphate pathway; Glycine, serine and threonine metabolism; Lysine biosynthesis; Glyoxylate and dicarboxylate metabolism; Other carbon fixation pathways; Riboflavin metabolism; Folate biosynthesis; Nitrogen metabolism; Sulfur metabolism
